One subsystem of EMBL GEMs Pseudoduganella violaceinigra DSM 15887, a genome-scale metabolic model of Pseudoduganella violaceinigra DSM 15887: 3 reactions and 5 genes.
The model file names no subsystems; reactions are grouped by the subsystem or pathway that their identifiers have in BiGG, VMH, KEGG or MetaCyc, so a group may be only a fragment of its pathway.

reaction | equation | compartment | EC | gene rule | PMID
L-alanine dehydrogenase | L-Alanine + H2O + Nicotinamide adenine dinucleotide => H+ + Nicotinamide adenine dinucleotide - reduced + Ammonium + Pyruvate | cytosol | 1.4.1.1 | WP_028100800.1 | -
Ornithine transacetylase | N2-Acetyl-L-ornithine + L-Glutamate <=> N-Acetyl-L-glutamate + Ornithine | cytosol | 2.3.1.35 | WP_028100861.1 or WP_028102592.1 | -
Phenylacetate-CoA ligase (hydroxyphenylacetate) | ATP + Coenzyme A + 4-Hydroxyphenylacetate => AMP + Diphosphate + 4 Hydroxyphenylacetyl CoA C29H42N7O18P3S | cytosol | 6.2.1.- | WP_028100372.1 or WP_028103216.1 | -

Subsystem: Amino Acid Metabolism